# A6JS88
Organism: Rattus norvegicus (translated from human by orthology)
Identifier: A6JS88

Regulation collected from pathway and interaction resources:
1. A0A0G2JSI8 regulates transcription of A6JS88 [HTRIdb; PMID 20610535]